RNA processing > organelle machinery > RNA modification > C-to-U RNA editing > PPR-type RNA editing factor activities > RNA editing factor (SLO2)
Lotus japonicus, MapMan bin assignment (MapMan store resource 543)

Identifier: 16.6.2.2.4.2
Parent bin: RNA processing > organelle machinery > RNA modification > C-to-U RNA editing > PPR-type RNA editing factor activities

Genes assigned to this bin (1):
- lotjagi1g1v0321000
